Streptomycin biosynthesis - Billgrantia tianxiuensis
KEGG pathway htx00521
Organism: Billgrantia tianxiuensis (Prokaryotes > Bacteria > other Gammaproteobacteria > Billgrantia)
The steps and any description are KEGG's general ones. This genome's genes are matched to them by orthology.
Only part of this genome's gene assignments is listed here.
Class: Metabolism > Biosynthesis of other secondary metabolites

Reactions
- dTDP-4-oxo-6-deoxy-D-glucose <=> dTDP-4-dehydro-beta-L-rhamnose (R06514, EC 5.1.3.13). Catalysed by dTDP-4-dehydrorhamnose 3,5-epimerase: rfbC (EKK97_17310).
- dTDP-4-dehydro-beta-L-rhamnose => dTDP-L-rhamnose. dTDP-L-rhamnose + NADP+ <=> dTDP-4-dehydro-beta-L-rhamnose + NADPH + H+ (R02777, EC 1.1.1.133). Catalysed by dTDP-4-dehydrorhamnose reductase: EKK97_20425.
- D-Glucose 1-phosphate <=> D-Glucose 6-phosphate (R08639, EC 5.4.2.2). Catalysed by phosphomannomutase / phosphoglucomutase: EKK97_02870.
- 1D-myo-Inositol 3-phosphate => myo-Inositol. 1D-myo-Inositol 3-phosphate + H2O <=> myo-Inositol + Orthophosphate (R01187, EC 3.1.3.25). Catalysed by myo-inositol-1(or 4)-monophosphatase: EKK97_19810.
- myo-Inositol => 2,4,6/3,5-Pentahydroxycyclohexanone. myo-Inositol + NAD+ <=> 2,4,6/3,5-Pentahydroxycyclohexanone + NADH + H+ (R01183, EC 1.1.1.18). Catalysed by myo-inositol 2-dehydrogenase / D-chiro-inositol 1-dehydrogenase: iolG (EKK97_22280).
